MapMan bin: Carbohydrate metabolism > oligosaccharide metabolism > alkaline alpha-galactosidase (SIP2)
Species: Chenopodium quinoa
Database: MapMan bin assignment (MapMan store resource 546)
Identifier: 3.4.5
Parent bin: Carbohydrate metabolism > oligosaccharide metabolism

Genes assigned to this bin (2):
- aur62024430-ra
- aur62026023-ra
